Fatty acid beta-oxidation in Tabanus bromius

Class: Lipid metabolism. Proteins placed by automatic annotation (unreviewed entries).

Member: carnitine O-palmitoyltransferase (EC 2.3.1.21). Genes: A0A0K8TTA0
  (R)-carnitine + hexadecanoyl-CoA = O-hexadecanoyl-(R)-carnitine + CoA [RHEA:12661]
Member. Genes: A0A0K8TN64, A0A0K8TTB4
  4,8-dimethylnonanoyl-CoA + (R)-carnitine = O-4,8-dimethylnonanoyl-(R)-carnitine + CoA [RHEA:44860]
Member. Genes: A0A0K8TN58
  (3E,5Z)-octadienoyl-CoA = (2E,4E)-octadienoyl-CoA [RHEA:45244]
  (3E,5Z,8Z,11Z,14Z)-eicosapentaenoyl-CoA = (2E,4E,8Z,11Z,14Z)-eicosapentaenoyl-CoA [RHEA:45224]
